Peptidoglycan biosynthesis - Christiangramia flava
KEGG pathway gfl00550
Organism: Christiangramia flava (Prokaryotes > Bacteria > Bacteroidota > Christiangramia)
Projected from a reference pathway through KEGG orthologs, so not all of it need apply to this organism.
Class: Metabolism > Glycan biosynthesis and metabolism

Peptidoglycan is a macromolecule made of long aminosugar strands cross-linked by short peptides. It forms the cell wall in bacteria surrounding the cytoplasmic membrane. The glycan strands are typically comprised of repeating N-acetylglucosamine (GlcNAc) and N-acetylmuramic acid (MurNAc) disaccharides. Each MurNAc is linked to a peptide of three to five amino acid residues. Disaccharide subunits are first assembled on the cytoplasmic side of the bacterial membrane on a polyisoprenoid anchor (lipid I and II). Polymerization of disaccharide subunits by transglycosylases and cross-linking of glycan strands by transpeptidases occur on the other side of the membrane. Bacterial cell wall biosynthesis inhibitors form a major class of antibiotics.

Reactions:
* UDP-N-acetyl-alpha-D-glucosamine => UDP-N-acetyl-3-(1-carboxyvinyl)-D-glucosamine. Phosphoenolpyruvate + UDP-N-acetyl-alpha-D-glucosamine <=> UDP-N-acetyl-3-(1-carboxyvinyl)-D-glucosamine + Orthophosphate (R00660, EC 2.5.1.7). Catalysed by UDP-N-acetylglucosamine 1-carboxyvinyltransferase: GRFL_3132.
* UDP-N-acetyl-3-(1-carboxyvinyl)-D-glucosamine => UDP-N-acetylmuramate. UDP-N-acetylmuramate + NAD+ <=> UDP-N-acetyl-3-(1-carboxyvinyl)-D-glucosamine + NADH + H+ (R03191, EC 1.3.1.98). Catalysed by UDP-N-acetylmuramate dehydrogenase: GRFL_0669.
* UDP-N-acetylmuramate => UDP-N-acetylmuramoyl-L-alanine. ATP + UDP-N-acetylmuramate + L-Alanine <=> ADP + Orthophosphate + UDP-N-acetylmuramoyl-L-alanine (R03193, EC 6.3.2.8). Catalysed by UDP-N-acetylmuramate--alanine ligase: GRFL_0730.
* UDP-N-acetylmuramoyl-L-alanine => UDP-N-acetylmuramoyl-L-alanyl-D-glutamate. ATP + UDP-N-acetylmuramoyl-L-alanine + D-Glutamate <=> ADP + Orthophosphate + UDP-N-acetylmuramoyl-L-alanyl-D-glutamate (R02783, EC 6.3.2.9). Catalysed by UDP-N-acetylmuramoylalanine--D-glutamate ligase: GRFL_0733.
* UDP-N-acetylmuramoyl-L-alanyl-gamma-D-glutamyl-L-lysine + D-Alanyl-D-alanine => UDPMurNAc(oyl-L-Ala-D-gamma-Glu-L-Lys-D-Ala-D-Ala). ATP + UDP-N-acetylmuramoyl-L-alanyl-gamma-D-glutamyl-L-lysine + D-Alanyl-D-alanine <=> ADP + Orthophosphate + UDPMurNAc(oyl-L-Ala-D-gamma-Glu-L-Lys-D-Ala-D-Ala) (R04573, EC 6.3.2.10). Catalysed by UDP-N-acetylmuramoyl-tripeptide--D-alanyl-D-alanine ligase: GRFL_0845.
* UDPMurNAc(oyl-L-Ala-D-gamma-Glu-L-Lys-D-Ala-D-Ala) + di-trans,poly-cis-Undecaprenyl phosphate => MurAc(oyl-L-Ala-D-gamma-Glu-L-Lys-D-Ala-D-Ala)-diphospho-undecaprenol. UDPMurNAc(oyl-L-Ala-D-gamma-Glu-L-Lys-D-Ala-D-Ala) + di-trans,poly-cis-Undecaprenyl phosphate <=> UMP + MurAc(oyl-L-Ala-D-gamma-Glu-L-Lys-D-Ala-D-Ala)-diphospho-undecaprenol (R05629, EC 2.7.8.13). Catalysed by phospho-N-acetylmuramoyl-pentapeptide-transferase: GRFL_0734.
* MurAc(oyl-L-Ala-D-gamma-Glu-L-Lys-D-Ala-D-Ala)-diphospho-undecaprenol => Undecaprenyl-diphospho-N-acetylmuramoyl-(N-acetylglucosamine)-L-alanyl-gamma-D-glutamyl-L-lysyl-D-alanyl-D-alanine. MurAc(oyl-L-Ala-D-gamma-Glu-L-Lys-D-Ala-D-Ala)-diphospho-undecaprenol + UDP-N-acetyl-alpha-D-glucosamine <=> Undecaprenyl-diphospho-N-acetylmuramoyl-(N-acetylglucosamine)-L-alanyl-gamma-D-glutamyl-L-lysyl-D-alanyl-D-alanine + UDP (R05662, EC 2.4.1.227). Catalysed by UDP-N-acetylglucosamine--N-acetylmuramyl-(pentapeptide) pyrophosphoryl-undecaprenol N-acetylglucosamine transferase: GRFL_0731.
* UDP-N-acetylmuramoyl-L-alanyl-D-glutamate => UDP-N-acetylmuramoyl-L-alanyl-gamma-D-glutamyl-meso-2,6-diaminopimelate. ATP + UDP-N-acetylmuramoyl-L-alanyl-D-glutamate + meso-2,6-Diaminoheptanedioate <=> ADP + Orthophosphate + UDP-N-acetylmuramoyl-L-alanyl-gamma-D-glutamyl-meso-2,6-diaminopimelate (R02788, EC 6.3.2.13). Catalysed by UDP-N-acetylmuramoyl-L-alanyl-D-glutamate--2,6-diaminopimelate ligase: GRFL_0735.
* UDP-N-acetylmuramoyl-L-alanyl-gamma-D-glutamyl-meso-2,6-diaminopimelate + D-Alanyl-D-alanine => UDP-N-acetylmuramoyl-L-alanyl-D-glutamyl-6-carboxy-L-lysyl-D-alanyl-D-alanine. ATP + UDP-N-acetylmuramoyl-L-alanyl-gamma-D-glutamyl-meso-2,6-diaminopimelate + D-Alanyl-D-alanine <=> ADP + Orthophosphate + UDP-N-acetylmuramoyl-L-alanyl-D-glutamyl-6-carboxy-L-lysyl-D-alanyl-D-alanine (R04617, EC 6.3.2.10). Catalysed by UDP-N-acetylmuramoyl-tripeptide--D-alanyl-D-alanine ligase: GRFL_0845.
* UDP-N-acetylmuramoyl-L-alanyl-D-glutamyl-6-carboxy-L-lysyl-D-alanyl-D-alanine + di-trans,poly-cis-Undecaprenyl phosphate => Undecaprenyl-diphospho-N-acetylmuramoyl-L-alanyl-D-glutamyl-meso-2,6-diaminopimeloyl-D-alanyl-D-alanine. UDP-N-acetylmuramoyl-L-alanyl-D-glutamyl-6-carboxy-L-lysyl-D-alanyl-D-alanine + di-trans,poly-cis-Undecaprenyl phosphate <=> UMP + Undecaprenyl-diphospho-N-acetylmuramoyl-L-alanyl-D-glutamyl-meso-2,6-diaminopimeloyl-D-alanyl-D-alanine (R05630, EC 2.7.8.13). Catalysed by phospho-N-acetylmuramoyl-pentapeptide-transferase: GRFL_0734.
* Undecaprenyl-diphospho-N-acetylmuramoyl-L-alanyl-D-glutamyl-meso-2,6-diaminopimeloyl-D-alanyl-D-alanine => Undecaprenyl-diphospho-N-acetylmuramoyl-(N-acetylglucosamine)-L-alanyl-D-glutamyl-meso-2,6-diaminopimeloyl-D-alanyl-D-alanine. Undecaprenyl-diphospho-N-acetylmuramoyl-L-alanyl-D-glutamyl-meso-2,6-diaminopimeloyl-D-alanyl-D-alanine + UDP-N-acetyl-alpha-D-glucosamine <=> Undecaprenyl-diphospho-N-acetylmuramoyl-(N-acetylglucosamine)-L-alanyl-D-glutamyl-meso-2,6-diaminopimeloyl-D-alanyl-D-alanine + UDP (R05032, EC 2.4.1.227). Catalysed by UDP-N-acetylglucosamine--N-acetylmuramyl-(pentapeptide) pyrophosphoryl-undecaprenol N-acetylglucosamine transferase: GRFL_0731.
* UDP-N-acetyl-3-(1-carboxyvinyl)-D-glucosamine => UDP-N-acetylmuramate. UDP-N-acetylmuramate + NADP+ <=> UDP-N-acetyl-3-(1-carboxyvinyl)-D-glucosamine + NADPH + H+ (R03192, EC 1.3.1.98). Catalysed by UDP-N-acetylmuramate dehydrogenase: GRFL_0669.
* D-Alanine <=> D-Alanyl-D-alanine. ATP + 2 D-Alanine <=> ADP + Orthophosphate + D-Alanyl-D-alanine (R01150, EC 6.3.2.4). Catalysed by D-alanine-D-alanine ligase: GRFL_0651.
* di-trans,poly-cis-Undecaprenol => di-trans,poly-cis-Undecaprenyl phosphate. ATP + di-trans,poly-cis-Undecaprenol <=> ADP + di-trans,poly-cis-Undecaprenyl phosphate (R05626, EC 2.7.1.66). Catalysed by undecaprenol kinase: GRFL_0234.
* trans,trans-Farnesyl diphosphate => di-trans,poly-cis-Undecaprenyl diphosphate. trans,trans-Farnesyl diphosphate + 8 Isopentenyl diphosphate <=> di-trans,poly-cis-Undecaprenyl diphosphate + 8 Diphosphate (R06447, EC 2.5.1.31). Catalysed by undecaprenyl diphosphate synthase: GRFL_1999.
* di-trans,poly-cis-Undecaprenyl diphosphate => di-trans,poly-cis-Undecaprenyl phosphate. di-trans,poly-cis-Undecaprenyl diphosphate + H2O <=> di-trans,poly-cis-Undecaprenyl phosphate + Orthophosphate (R05627, EC 3.6.1.27). Catalysed by undecaprenyl-diphosphatase: GRFL_1135; undecaprenyl-diphosphatase: GRFL_0694, GRFL_2343.

Other genes on the map:
* GRFL_1457: Monofunctional biosynthetic peptidoglycan transglycosylase [K03814; EC 2.4.99.28]
* GRFL_1317: Monofunctional biosynthetic peptidoglycan transglycosylase [K05366; EC 2.4.99.28, 3.4.16.4]
* GRFL_3228: Multimodular transpeptidase-transglycosylase [K05366; EC 2.4.99.28, 3.4.16.4]
* GRFL_0732: Cell division protein FtsW [K03588; EC 2.4.99.28]
* GRFL_0996: Rod shape-determining protein RodA [K05837; EC 2.4.99.28]
* GRFL_0995: Penicillin-binding protein 2 (PBP-2) [K05515; EC 3.4.16.4]
* GRFL_0736: Cell division protein FtsI [Peptidoglycan synthetase] [K03587; EC 3.4.16.4]
* GRFL_0722: D-alanyl-D-alanine carboxypeptidase [K07259; EC 3.4.16.4, 3.4.21.-]

Compounds on the reference map, across all species:
UDP-N-acetyl-alpha-D-glucosamine; D-Alanine; trans,trans-Farnesyl diphosphate; UDP-N-acetylmuramoyl-L-alanyl-D-glutamate; D-Alanyl-D-alanine; UDP-N-acetylmuramate; UDP-N-acetylmuramoyl-L-alanine; di-trans,poly-cis-Undecaprenyl diphosphate; UDP-N-acetyl-3-(1-carboxyvinyl)-D-glucosamine; UDPMurNAc(oyl-L-Ala-D-gamma-Glu-L-Lys-D-Ala-D-Ala); MurAc(oyl-L-Ala-D-gamma-Glu-L-Lys-D-Ala-D-Ala)-diphospho-undecaprenol; UDP-N-acetylmuramoyl-L-alanyl-gamma-D-glutamyl-meso-2,6-diaminopimelate; UDP-N-acetylmuramoyl-L-alanyl-D-glutamyl-6-carboxy-L-lysyl-D-alanyl-D-alanine; UDP-N-acetylmuramoyl-L-alanyl-gamma-D-glutamyl-L-lysine; Undecaprenyl-diphospho-N-acetylmuramoyl-(N-acetylglucosamine)-L-alanyl-gamma-D-glutamyl-L-lysyl-D-alanyl-D-alanine; Undecaprenyl-diphospho-N-acetylmuramoyl-(N-acetylglucosamine)-L-alanyl-D-isoglutaminyl-L-lysyl-D-alanyl-D-alanine; Undecaprenyl-diphospho-N-acetylmuramoyl-(N-acetylglucosamine)-L-alanyl-D-isoglutaminyl-L-lysyl-(glycyl)5-D-alanyl-D-alanine; Crosslinked peptidoglycan; Undecaprenyl-diphospho-N-acetylmuramoyl-L-alanyl-D-glutamyl-meso-2,6-diaminopimeloyl-D-alanyl-D-alanine; Undecaprenyl-diphospho-N-acetylmuramoyl-(N-acetylglucosamine)-L-alanyl-D-glutamyl-meso-2,6-diaminopimeloyl-D-alanyl-D-alanine; Undecaprenyl-diphospho-N-acetylmuramoyl-(N-acetylglucosamine)-L-alanyl-D-isoglutaminyl-L-lysyl-(glycyl)-D-alanyl-D-alanine; Undecaprenyl-diphospho-N-acetylmuramoyl-(N-acetylglucosamine)-L-alanyl-D-isoglutaminyl-L-lysyl-(glycyl)3-D-alanyl-D-alanine; Undecaprenyl-diphospho-N-acetylmuramoyl-(N-acetylglucosamine)-L-alanyl-gamma-D-glutamyl-L-lysyl-(L-alanyl-L-alanyl)-D-alanyl-D-alanine; Undecaprenyl-diphospho-N-acetylmuramoyl-(N-acetylglucosamine)-L-alanyl-gamma-D-glutamyl-L-lysyl-(L-alanyl)-D-alanyl-D-alanine; di-trans,poly-cis-Undecaprenyl phosphate; di-trans,poly-cis-Undecaprenol; UDP-N-acetyl-alpha-D-muramoyl-L-alanyl-L-glutamate

Related pathways:
* D-Amino acid metabolism; Amino sugar and nucleotide sugar metabolism; Terpenoid backbone biosynthesis
